# Klebsiella sp. PO552

Carbohydrate-active enzymes of this genome, by CAZy family (locus or protein name [GenBank protein]).
Taxonomy ID: 1972757
Lineage: cellular organisms; Bacteria; Pseudomonadati; Pseudomonadota; Gammaproteobacteria; Enterobacterales; Enterobacteriaceae; Klebsiella; unclassified Klebsiella
Glycoside Hydrolases (GH) in 60 proteins; GlycosylTransferases (GT) in 48 proteins; Polysaccharide Lyases (PL) in 1 proteins; Carbohydrate Esterases (CE) in 5 proteins; Carbohydrate-Binding Modules (CBM) in 11 proteins

GH1
  BMD99_012370 [QBL49259.1]
  BMD99_018125 [QBL50297.1]
  BMD99_005870 [QBL48129.1]
  BMD99_004160 [QBL47819.1]
  BMD99_005780 [QBL48113.1]
  BMD99_007185 [QBL48354.1]
  BMD99_008580 (AscB) [QBL48606.1]
  BMD99_004725 [QBL47916.1]
GH2
  BMD99_014145 [QBL49579.1]
  BMD99_026745 [QBL52091.1]
GH3
  BMD99_016790 (NagZ) [QBL50056.1]
  BMD99_008630 (BglX) [QBL48615.1]
GH4
  BMD99_013725 [QBL49501.1]
  BMD99_015400 [QBL49808.1]
  BMD99_015770 [QBL49877.1]
  BMD99_024525 [QBL51440.1]
  BMD99_000480 [QBL47135.1]
  BMD99_000080 [QBL47068.1]
GH5
  BMD99_027480 [QBL52185.1]
GH5+CBM35
  BMD99_005775 [QBL48112.1]
GH8
  BMD99_001205 (BcsZ) [QBL47266.1]
GH13
  BMD99_009750 [QBL48803.1]
  BMD99_023715 (TreC) [QBL51295.1]
  BMD99_000960 [QBL47225.1]
GH18
  BMD99_015935 [QBL49909.1]
GH19
  BMD99_016440 [QBL49995.1]
GH20
  BMD99_023690 [QBL51290.1]
GH23
  BMD99_024840 [QBL51498.1]
  BMD99_010380 (EmtA) [QBL48909.1]
  BMD99_003890 (MltC) [QBL51837.1]
  BMD99_022710 [QBL51119.1]
  BMD99_007010 [QBL48325.1]
  BMD99_006705 (MltF) [QBL48267.1]
GH23+CBM50+CBM50
  BMD99_021450 (MltD) [QBL50888.1]
GH31
  BMD99_000460 (YicI) [QBL47132.1]
GH32
  BMD99_019875 [QBL50599.1]
  BMD99_004665 [QBL51850.1]
GH36
  BMD99_026125 [QBL51714.1]
GH37
  BMD99_010400 [QBL48913.1]
  BMD99_001270 (TreF) [QBL47277.1]
GH42
  BMD99_020420 [QBL50702.1]
  BMD99_023920 [QBL51336.1]
GH43
  BMD99_022025 [QBL50991.1]
GH43+CBM91
  BMD99_023415 [QBL51245.1]
GH53
  BMD99_020425 [QBL50703.1]
GH77
  BMD99_001720 [QBL47364.1]
GH78
  BMD99_013120 [QBL49394.1]
  BMD99_012750 [QBL49331.1]
GH102
  BMD99_005180 (MltA) [QBL48002.1]
GH103
  BMD99_005960 (MltB) [QBL48145.1]
GH105
  BMD99_009910 [QBL48825.1]
GH186
  BMD99_017010 (MdoG) [QBL51988.1]
  BMD99_012450 [QBL49274.1]
GHnc
  BMD99_000965 [QBL47226.1]
  BMD99_016835 (YceG) [QBL50065.1]
GT2
  BMD99_024470 (PgaC) [QBL51429.1]
  BMD99_029030 [QBL52460.1]
  BMD99_008985 [QBL51885.1]
  BMD99_010085 [QBL48857.1]
  BMD99_028565 [QBL52381.1]
  BMD99_017005 (MdoH) [QBL50094.1]
  BMD99_028965 [QBL52450.1]
  BMD99_000710 [QBL47178.1]
  BMD99_000720 [QBL47180.1]
  BMD99_009095 [QBL48697.1]
  BMD99_009085 [QBL48696.1]
  BMD99_000785 [QBL47192.1]
  BMD99_008900 [QBL48666.1]
  BMD99_009105 [QBL48699.1]
  BMD99_008905 (fragment) [QBL48667.1]
  BMD99_001400 [QBL47302.1]
GT4
  BMD99_009090 [QBL51887.1]
  BMD99_008920 [QBL48670.1]
  BMD99_000725 [QBL47181.1]
  BMD99_008910 [QBL48668.1]
  BMD99_000730 [QBL47182.1]
GT5
  BMD99_001665 (GlgA) [QBL47353.1]
GT9
  BMD99_016080 [QBL49933.1]
  BMD99_000765 (RfaF) [QBL47188.1]
  BMD99_000745 (fragment) [QBL47185.1]
  BMD99_000760 (RfaC) [QBL47187.1]
  BMD99_000735 (RfaQ) [QBL47183.1]
GT19
  BMD99_021605 (LpxB) [QBL50911.1]
GT20
  BMD99_009895 [QBL48823.1]
GT26
  BMD99_025615 [QBL51627.1]
GT28
  BMD99_022125 (MurG) [QBL51011.1]
GT30
  BMD99_000715 [QBL47179.1]
GT35
  BMD99_017360 [QBL50154.1]
  BMD99_001715 [QBL47363.1]
  BMD99_001670 [QBL47354.1]
GT51
  BMD99_021765 [QBL50942.1]
  BMD99_002605 [QBL47534.1]
  BMD99_001815 [QBL47383.1]
  BMD99_006885 [QBL48303.1]
GT56
  BMD99_025625 [QBL51629.1]
GT73
  BMD99_000755 [QBL47186.1]
GT83
  BMD99_001415 [QBL47305.1]
GT111+GT8
  BMD99_009075 [QBL48694.1]
GT119
  BMD99_022130 (FtsW) [QBL51012.1]
  BMD99_019065 (RodA) [QBL50451.1]
GT120
  BMD99_025620 [QBL51628.1]
GT121
  BMD99_000750 [QBL51816.1]
PL22
  BMD99_004640 [QBL47900.1]
CE4
  BMD99_013350 (PuuE) [QBL49434.1]
CE4+GH153
  BMD99_024465 (PgaB) [QBL51428.1]
CE8
  BMD99_018455 [QBL50358.1]
CE9
  BMD99_018910 [QBL50429.1]
CE11
  BMD99_022095 [QBL51005.1]
CBM34+GH13
  BMD99_020875 (MalZ) [QBL50788.1]
CBM41+CBM48+GH13
  BMD99_021780 (PulA) [QBL50944.1]
CBM48+GH13
  BMD99_001650 (GlgB) [QBL47350.1]
  BMD99_001655 (GlgX) [QBL47351.1]
CBM50
  BMD99_010000 (MepM) [QBL48842.1]
  BMD99_005595 (NlpD) [QBL48082.1]
  BMD99_004255 [QBL47837.1]